ADP-L-glycero-beta-D-manno-heptose biosynthesis in Zophobihabitans entericus

Class: Nucleotide-sugar biosynthesis. Proteins placed by automatic annotation (unreviewed entries).

Sub-pathway: ADP-L-glycero-beta-D-manno-heptose from D-glycero-beta-D-manno-heptose 7-phosphate
Step 3 of 4: D-glycero-beta-D-manno-heptose 1-phosphate adenylyltransferase (EC 2.7.7.70); D-glycero-beta-D-manno-heptose-7-phosphate kinase (EC 2.7.1.167). Genes: hldE (IPMB12_11290, A0A6G9IDA7)
  D-glycero-beta-D-manno-heptose 1-phosphate + ATP + H(+) = ADP-D-glycero-beta-D-manno-heptose + diphosphate [RHEA:27465]
  D-glycero-beta-D-manno-heptose 7-phosphate + ATP = D-glycero-beta-D-manno-heptose 1,7-bisphosphate + ADP + H(+) [RHEA:27473]
Step 4 of 4: ADP-glyceromanno-heptose 6-epimerase (EC 5.1.3.20). Genes: rfaD (IPMB12_05160, A0A6G9IBC2)
  ADP-D-glycero-beta-D-manno-heptose = ADP-L-glycero-beta-D-manno-heptose [RHEA:17577]
